MapMan bin: Amino acid metabolism > biosynthesis > glutamate family > glutamate-derived amino acids > arginine > carbamoyl phosphate synthetase heterodimer > small subunit
Species: Oropetium thomaeum
Database: MapMan bin assignment (PLAZA 5.0)
Identifier: 4.1.1.1.2.1.2
Parent bin: Amino acid metabolism > biosynthesis > glutamate family > glutamate-derived amino acids > arginine > carbamoyl phosphate synthetase heterodimer

Genes assigned to this bin (2):
- Ot_Chr10_gn30338
- Ot_Chr1_g19289
